neoxanthin biosynthesis

Organism: Catharanthus roseus
Source: CroseusCyc enzyme list, placed on PMN pathways by enzyme name (computationally predicted pathway/genome database)

Reactions in order:
1. violaxanthin => trans-neoxanthin (EC 5.3.99.9; RXN1F-155)
   enzyme: neoxanthin synthase, encoded by CRO_107308, CRO_115501, CRO_121422
2. trans-neoxanthin => 9'-cis-neoxanthin (EC 5.2.1; RXN-8074)
   no enzyme is linked to this step in the database

Genes (3): CRO_107308, CRO_115501, CRO_121422

Identifier: PWY-6809
Pathway class: C40 Carotenoid Biosynthesis
Linked pathways: violaxanthin -> violaxanthin, antheraxanthin and zeaxanthin interconversion
Expected taxonomic range: Viridiplantae
References: PMID 11029576, 11094161

Summary (from the reference record of this pathway):
Neoxanthin is an allenic xanthophyll recognized as the last product of carotenoid synthesis in green plants [PMID 11029576]. Neoxanthin is believed to play two key roles: i) it is a part of the light-harvesting complex (LHC) ii) it is a precursor to the plant growth hormone abscisic acid (ABA) [PMID 11094161]. Loss of neoxanthin in parasitic plants like Cuscuta, and its impact on LHC, is under investigations [PMID 14610095]. Neoxanthin synthase catalyzes the conversion of the di-epoxidated precursor violaxanthin into trans-neoxanthin. The enzyme has been isolated from Solanum tuberosum (potato) and Solanum lycopersicum (tomato)" [PMID 11029576].
